Exchange and demand reactions in Aneurinibacillus thermoaerophilus L 420 91
Subsystem of EMBL GEMs Aneurinibacillus thermoaerophilus L 420 91, a genome-scale metabolic model of Aneurinibacillus thermoaerophilus L 420 91. It holds 153 reactions.

Boundary reactions, extracellular space, both ways: (R)-Propane-1,2-diol; D-Glucose; H2O; H+; 2-Phosphoglycolate; L-Leucine; 3-Methylbutanoic acid; L-alanine-D-glutamate-meso-2,6-diaminoheptanedioate; 4-Hydroxybenzaldehyde; L-Alanine; Chloride; 6-Phospho-D-gluconate; L-Arabinose; L Arabinitol; 4-Aminobutanoate; Acetoacetate; Acetaldehyde; Acetate; Choline; Phosphate; Riboflavin; Ammonium; Adenine; L-Malate; D-Alanyl-D-alanine; L-Cysteine; D-Alanine; L-Glutamine; Glycine; L-Threonine; L-Arginine; Allantoin; Cys-Gly; N-Acetyl-D-glucosamine(anhydrous)N-Acetylmuramic acid; Fe3+; L-Lysine; Ornithine; L-Aspartate; Potassium; L-Proline; Beta-Alanine; Methanol; R R 2 3 Butanediol; Butanol; Butyrate (n-C4:0); Benzaldehyde; Benzoate; Calcium; 1,5-Diaminopentane; Citrate; Magnesium; Mn2+; Co2+; Zinc; Succinate; Formate; Oxalate; CO2; Cu2+; Cu+; O2; L-Glutamate; Cytidine; Decanoate (n-C10:0); Deoxycytidine; D-Lactate; Deoxyribose; D-Serine; D-Galacturonate; Ethanolamine; Ethanol; H2; Fe2+; Enterochelin; Fe-enterobactin; Fumarate; Galactitol; Reduced glutathione; D-Glucuronate; Glycerol 3-phosphate; Glycine betaine; Glycolate; Glycerol; Oxidized glutathione; Hydrogen peroxide; Guanine; Hydrogen sulfide; 3-hydroxycinnamic acid; Protoheme; Hexanesulfonate; L-Histidine; 4-Hydroxyphenylacetate; Hypoxanthine; Taurine; L-Isoleucine; L-Lactate; D-Malate; D-Mannose 1-phosphate; Two linked disacharide pentapeptide murein units (uncrosslinked, middle of chain); Two disacharide linked murein units, pentapeptide crosslinked tetrapeptide (A2pm->D-ala) (middle of chain); Two disacharide linked murein units, pentapeptide corsslinked tripeptide (A2pm->A2pm) (middle of chain); Three linked disacharide pentapeptide murein units (uncrosslinked, middle of chain); Three disacharide linked murein units (pentapeptide crosslinked tetrapeptide (A2pm->D-ala) tetrapeptide corsslinked tetrapeptide (A2pm->D-ala)) (middle of chain); Two disacharide linked murein units, tetrapeptide corsslinked tetrapeptide (A2pm->D-ala) (middle of chain); Three disacharide linked murein units (tetrapeptide crosslinked tetrapeptide (A2pm->D-ala) & tetrapeptide corsslinked tetrapeptide (A2pm->D-ala)) (middle of chain); Two linked disacharide pentapeptide and tetrapeptide murein units (uncrosslinked, middle of chain); Two linked disacharide tetrapeptide murein units (uncrosslinked, middle of chain); Two linked disacharide tetrapeptide and tripeptide murein units (uncrosslinked, middle of chain); Two linked disacharide pentapeptide and tripeptide murein units (uncrosslinked, middle of chain); L-Methionine; L Methionine S oxide; Molybdate; Undecaprenyl-diphospho-N-acetylmuramoyl-(N-acetylglucosamine)-L-ala-D-glu-meso-2,6-diaminopimeloyl-D-ala-D-ala; Undecaprenyl diphosphate; Nitrous oxide; Nitrogen; Nitrite; Nitrate; Nitric oxide; Uridine; Oxaloacetate; Undecaprenyl diphosphate galactose-rhamnose-mannose-abequose-acetyl; Octanoate (n-C8:0); Orotate; Phenylacetic acid; (R)-Pantothenate; Propionate (n-C3:0); O-Phospho-L-serine; Putrescine; Pyruvate; Sulfate; Urate; L-Valine; Raffinose; Spermidine; D-Ribose; Sulfur; Sucrose; L-tartrate; Thiamin; Thymidine; Trimethylamine; Trimethylamine N-oxide; Toluene; Undecaprenyl phosphate; Uracil; Xanthine.
Boundary reactions, cytosol, leaves the system: 2-Octaprenyl-6-hydroxyphenol; P-Cresol; 5'-deoxyribose; Bis-molybdopterin guanine dinucleotide; Lipoate (protein bound); Siroheme.